AGORA2 Bacteroides clarus ERR2221196: genome-scale metabolic model of Bacteroides clarus ERR2221196 (version 2.01)
AGORA2 reconstructs the metabolism of human-associated microbes: drafts from KBase/ModelSEED refined with the DEMETER pipeline (Heinken et al. 2023, PMID 36658342).

The model has 1163 reactions, 1112 metabolites and 627 genes. Metabolites by compartment: cytosol 924, extracellular space 94, periplasm 94.

Subsystems (reactions, genes):
- Transport, periplasmatic: 193, 0
- Exchange/demand reaction: 102, 97
- Glycerophospholipid metabolism: 86, 20
- Fatty acid synthesis: 76, 12
- Nucleotide interconversion: 57, 34
- Cell wall biosynthesis: 55, 27
- Lipopolysaccharide biosynthesis: 30, 12
- Glycolysis/gluconeogenesis: 26, 23
- Folate metabolism: 26, 24
- Vitamin B12 metabolism: 22, 16
- Pyrimidine synthesis: 21, 13
- Methionine and cysteine metabolism: 19, 24
- NAD metabolism: 19, 18
- Peptide metabolism: 18, 2
- Glycine, serine, alanine, and threonine metabolism: 18, 18
- Valine, leucine, and isoleucine metabolism: 17, 11
- Pyruvate metabolism: 17, 14
- Citric acid cycle: 17, 16
- Pentose phosphate pathway: 17, 18
- Ubiquinone and other terpenoid-quinone biosynthesis: 16, 3
- Fructose and mannose metabolism: 15, 20
- Starch and sucrose metabolism: 15, 18
- Pentose and glucuronate interconversions: 14, 17
- Aminosugar metabolism: 14, 16
- Arginine and proline metabolism: 14, 13
- Purine synthesis: 13, 13
- Histidine metabolism: 13, 11
- Reactions with no subsystem: 13, 4
- Alanine and aspartate metabolism: 12, 16
- Terpenoid backbone biosynthesis: 12, 8
- CoA synthesis: 11, 8
- Vitamin B6 metabolism: 10, 6
- Tryptophan metabolism: 10, 9
- Vitamin B2 metabolism: 10, 11
- Phenylalanine metabolism: 10, 13
- Pyrimidine catabolism: 9, 7
- Glutamate metabolism: 8, 20
- Purine catabolism: 8, 8
- Lysine metabolism: 7, 5
- Propanoate metabolism: 7, 11
- Fatty acid oxidation: 7, 6
- Thiamine metabolism: 7, 5
- Biotin metabolism: 6, 6
- Tyrosine metabolism: 5, 8
- Galactose metabolism: 5, 14
- Nucleotide salvage pathway: 4, 3
- Cholesterol metabolism: 4, 2
- Plant polysaccharide degradation: 4, 6
- Inositol phosphate metabolism: 4, 3
- Unassigned: 4, 3
- Urea cycle: 3, 3
- Butanoate metabolism: 3, 2
- Nucleotide sugar metabolism: 2, 2
- Glyoxylate and dicarboxylate metabolism: 2, 3
- Oxidative phosphorylation: 2, 0
- Others: 2, 2
- Sulfur metabolism: 2, 3
- ROS detoxification: 2, 2
- Aminobenzoate degradation: 1, 2
- Phosphonate and phosphinate metabolism: 1, 1
- Glutathione metabolism: 1, 2
- Beta-alanine metabolism: 1, 1
- Benzoate degradation: 1, 1
- Tetrahydrobiopterin metabolism: 1, 1
- Miscellaneous: 1, 1
- Nitrogen metabolism: 1, 1
- Inorganic ion metabolism: 1, 2
- Squalene and cholesterol synthesis: 1, 1
- Aminophosphonate metabolism: 1, 1
- Histone phosphorylation: 1, 1
- Transport, extracellular: 1, 0
- Lipoate metabolism: 1, 1
- Sphingolipid metabolism: 1, 1
- Steroid metabolism: 1, 7
- Heme synthesis: 1, 1
- CoA catabolism: 1, 1